L-methionine biosynthesis via de novo pathway in Mollisia scopiformis

Class: Amino-acid biosynthesis. Proteins placed by automatic annotation (unreviewed entries).

Sub-pathway: L-homoserine from L-aspartate
Step 3 of 3: homoserine dehydrogenase (EC 1.1.1.3). Genes: LY89DRAFT_682288 (A0A194XK11)
  L-homoserine + NADP(+) = L-aspartate 4-semialdehyde + NADPH + H(+) [RHEA:15761]

Not placed at a step:
Other members. Genes: LY89DRAFT_405646 (A0A132B2D1)
